Pathway: Pentose phosphate pathway - Kineobactrum salinum
KEGG pathway kim00030
Organism: Kineobactrum salinum (Prokaryotes > Bacteria > other Gammaproteobacteria > Kineobactrum)
Derived from the reference map by orthology, which does not show that the pathway is active here.
Class: Metabolism > Carbohydrate metabolism

The pentose phosphate pathway is a process of glucose turnover that produces NADPH as reducing equivalents and pentoses as essential parts of nucleotides. There are two different phases in the pathway. One is irreversible oxidative phase in which glucose-6P is converted to ribulose-5P by oxidative decarboxylation, and NADPH is generated. The other is reversible non-oxidative phase in which phosphorylated sugars are interconverted to generate xylulose-5P, ribulose-5P, and ribose-5P. Phosphoribosyl pyrophosphate (PRPP) formed from ribose-5P is an activated compound used in the biosynthesis of histidine and purine/pyrimidine nucleotides. This pathway map also shows the Entner-Doudoroff pathway where 6-P-gluconate is dehydrated and then cleaved into pyruvate and glyceraldehyde-3P.

## Pentose phosphate pathway, oxidative phase, glucose-6P => ribulose-5P (module M00006, complete in this genome)
(1) beta-D-Glucose 6-phosphate => D-Glucono-1,5-lactone 6-phosphate. beta-D-Glucose 6-phosphate + NADP+ <=> D-Glucono-1,5-lactone 6-phosphate + NADPH + H+ (R02736, EC 1.1.1.363, 1.1.1.49). Catalysed by glucose-6-phosphate 1-dehydrogenase: zwf (G3T16_08390). Alternatively: beta-D-Glucose 6-phosphate + NAD+ <=> D-Glucono-1,5-lactone 6-phosphate + NADH + H+ (R10907, EC 1.1.1.363). Catalysed by glucose-6-phosphate 1-dehydrogenase: zwf.
(2) D-Glucono-1,5-lactone 6-phosphate => 6-Phospho-D-gluconate. D-Glucono-1,5-lactone 6-phosphate + H2O <=> 6-Phospho-D-gluconate (R02035, EC 3.1.1.31). Catalysed by 6-phosphogluconolactonase: pgl (G3T16_08395).
(3) 6-Phospho-D-gluconate => D-Ribulose 5-phosphate. 6-Phospho-D-gluconate + NADP+ <=> D-Ribulose 5-phosphate + CO2 + NADPH + H+ (R01528, EC 1.1.1.44). Catalysed by 6-phosphogluconate dehydrogenase: gnd (G3T16_20430). Alternatively: 6-Phospho-D-gluconate + NAD+ <=> D-Ribulose 5-phosphate + CO2 + NADH + H+ (R10221, EC 1.1.1.343). Catalysed by 6-phosphogluconate dehydrogenase: gnd.

## Pentose phosphate pathway, non-oxidative phase, fructose-6P => ribose-5P (module M00007, complete in this genome)
(1) D-Fructose 6-phosphate + D-Glyceraldehyde 3-phosphate <=> D-Erythrose 4-phosphate + D-Xylulose 5-phosphate (R01067, EC 2.2.1.1). Catalysed by transketolase: tkt (G3T16_08920).
(2) D-Erythrose 4-phosphate + D-Fructose 6-phosphate <=> Sedoheptulose 7-phosphate + D-Glyceraldehyde 3-phosphate. Sedoheptulose 7-phosphate + D-Glyceraldehyde 3-phosphate <=> D-Erythrose 4-phosphate + D-Fructose 6-phosphate (R08575, EC 2.2.1.2). Catalysed by transaldolase: tal (G3T16_00765).
(3) Sedoheptulose 7-phosphate + D-Glyceraldehyde 3-phosphate <=> D-Ribose 5-phosphate + D-Xylulose 5-phosphate (R01641, EC 2.2.1.1). Catalysed by transketolase: tkt.
(4) D-Xylulose 5-phosphate <=> D-Ribulose 5-phosphate. D-Ribulose 5-phosphate <=> D-Xylulose 5-phosphate (R01529, EC 5.1.3.1). Catalysed by ribulose-phosphate 3-epimerase: rpe (G3T16_11705).
(5) D-Ribulose 5-phosphate <=> D-Ribose 5-phosphate. D-Ribose 5-phosphate <=> D-Ribulose 5-phosphate (R01056, EC 5.3.1.6). Catalysed by ribose 5-phosphate isomerase A: rpiA (G3T16_08820).

## Entner-Doudoroff pathway, glucose-6P => glyceraldehyde-3P + pyruvate (module M00008, complete in this genome)
(1) beta-D-Glucose 6-phosphate => D-Glucono-1,5-lactone 6-phosphate. Reaction R02736 (zwf), as in step 1 of module M00006.
(2) D-Glucono-1,5-lactone 6-phosphate => 6-Phospho-D-gluconate. Reaction R02035 (pgl), as in step 2 of module M00006.
(3) 6-Phospho-D-gluconate => 2-Dehydro-3-deoxy-6-phospho-D-gluconate. 6-Phospho-D-gluconate <=> 2-Dehydro-3-deoxy-6-phospho-D-gluconate + H2O (R02036, EC 4.2.1.12). Catalysed by phosphogluconate dehydratase: G3T16_08400.
(4) 2-Dehydro-3-deoxy-6-phospho-D-gluconate <=> D-Glyceraldehyde 3-phosphate + Pyruvate (R05605, EC 4.1.2.14). Catalysed by 2-dehydro-3-deoxyphosphogluconate aldolase / (4S)-4-hydroxy-2-oxoglutarate aldolase: eda (G3T16_01305).

## Formaldehyde assimilation, ribulose monophosphate pathway (module M00345, partly present)
(1) D-Ribulose 5-phosphate + Formaldehyde <=> D-arabino-Hex-3-ulose 6-phosphate. Reaction R05338. No gene is listed for this step.
(2) D-arabino-Hex-3-ulose 6-phosphate <=> D-Fructose 6-phosphate. Reaction R05339. No gene is listed for this step.
(3) D-Fructose 6-phosphate => D-Fructose 1,6-bisphosphate. ATP + D-Fructose 6-phosphate <=> ADP + D-Fructose 1,6-bisphosphate (R00756, EC 2.7.1.11). Catalysed by ATP-dependent phosphofructokinase / diphosphate-dependent phosphofructokinase: G3T16_05115.
(4) D-Fructose 1,6-bisphosphate <=> D-Glyceraldehyde 3-phosphate. D-Fructose 1,6-bisphosphate <=> Glycerone phosphate + D-Glyceraldehyde 3-phosphate (R01068, EC 4.1.2.13). Catalysed by fructose-bisphosphate aldolase, class II: G3T16_08905.

## Further reactions
- D-Ribose 5-phosphate <=> 5-Phospho-alpha-D-ribose 1-diphosphate. ATP + D-Ribose 5-phosphate <=> AMP + 5-Phospho-alpha-D-ribose 1-diphosphate (R01049, EC 2.7.6.1). Catalysed by ribose-phosphate pyrophosphokinase: prs (G3T16_12250), G3T16_15330.
- D-Xylulose 5-phosphate => D-Glyceraldehyde 3-phosphate. D-Xylulose 5-phosphate + Orthophosphate <=> Acetyl phosphate + D-Glyceraldehyde 3-phosphate + H2O (R01621, EC 4.1.2.9). Catalysed by xylulose-5-phosphate/fructose-6-phosphate phosphoketolase: G3T16_10675.
- D-Fructose 6-phosphate <=> D-Fructose 1,6-bisphosphate. Diphosphate + D-Fructose 6-phosphate <=> Orthophosphate + D-Fructose 1,6-bisphosphate (R00764, EC 2.7.1.90). Catalysed by ATP-dependent phosphofructokinase / diphosphate-dependent phosphofructokinase: G3T16_05115.
- alpha-D-Ribose 1-phosphate <=> D-Ribose 5-phosphate (R01057, EC 5.4.2.2). Catalysed by phosphoglucomutase: G3T16_07050; phosphomannomutase / phosphoglucomutase: G3T16_09160.

## Modules complete in this genome
- PRPP biosynthesis, ribose-5P => PRPP (M00005)
- Pentose phosphate pathway, oxidative phase, glucose-6P => ribulose-5P (M00006)
- Pentose phosphate pathway, non-oxidative phase, fructose-6P => ribose-5P (M00007)
- Entner-Doudoroff pathway, glucose-6P => glyceraldehyde-3P + pyruvate (M00008)
